Pathway: Tryptophan metabolism - Streptococcus periodonticum
KEGG pathway spei00380
Organism: Streptococcus periodonticum (Prokaryotes > Bacteria > Bacilli > Streptococcus)
The steps and any description are KEGG's general ones. This genome's genes are matched to them by orthology.
Class: Metabolism > Amino acid metabolism

Reactions
  2-Oxoadipate => Glutaryl-CoA. 2-Oxoadipate + CoA + NAD+ <=> Glutaryl-CoA + CO2 + NADH + H+ (R01933, EC 1.2.1.-). Catalysed by dihydrolipoyl dehydrogenase: lpdA (EHW89_04515).
  Glutaryl-CoA => Crotonoyl-CoA. Glutaryl-CoA + Electron-transferring flavoprotein <=> Crotonoyl-CoA + Reduced electron-transferring flavoprotein + CO2 (R02488, EC 1.3.8.6). Catalysed by glutaryl-CoA dehydrogenase: EHW89_04630.
  Acetoacetyl-CoA => Acetyl-CoA. 2 Acetyl-CoA <=> CoA + Acetoacetyl-CoA (R00238, EC 2.3.1.9). Catalysed by acetyl-CoA C-acetyltransferase: EHW89_04620.
